Protein modification > phosphorylation > TKL protein kinase superfamily > RLCK-IX receptor-like protein kinase families > receptor-like protein kinase (RLCK-IXa)
Oropetium thomaeum, MapMan bin assignment (PLAZA 5.0)

Identifier: 18.4.1.39.1
Parent bin: Protein modification > phosphorylation > TKL protein kinase superfamily > RLCK-IX receptor-like protein kinase families

Genes assigned to this bin (2):
- Ot_Chr3_g09853
- Ot_Chr5_g05288
